# Nicotinate and nicotinamide metabolism - Takifugu flavidus (sansaifugu)
KEGG pathway tfs00760
Organism: Takifugu flavidus (sansaifugu) (Eukaryotes > Animals > Fishes > other Teleostei)
The steps and any description are KEGG's general ones. This genome's genes are matched to them by orthology.
Class: Metabolism > Metabolism of cofactors and vitamins

NAD biosynthesis, aspartate => quinolinate => NAD (module M00115, partly present)
Step 1: L-Aspartate => Iminoaspartate. L-Aspartate + NAD+ <=> Iminoaspartate + NADH + H+ (R07410, EC 1.4.1.21). Catalysed by aspartate dehydrogenase: aspdh (130514429). Alternatively: L-Aspartate + NADP+ <=> Iminoaspartate + NADPH + H+ (R07407, EC 1.4.1.21). Catalysed by aspartate dehydrogenase: aspdh.
Step 2: Iminoaspartate => Quinolinate. Reaction R04292. No gene is listed for this step.
Step 3: Quinolinate => Nicotinate D-ribonucleotide. Nicotinate D-ribonucleotide + Diphosphate + CO2 <=> Quinolinate + 5-Phospho-alpha-D-ribose 1-diphosphate (R03348, EC 2.4.2.19). Catalysed by nicotinate-nucleotide pyrophosphorylase (carboxylating): 130527332.
Step 4: Nicotinate D-ribonucleotide <=> Deamino-NAD+. ATP + Nicotinate D-ribonucleotide <=> Diphosphate + Deamino-NAD+ (R03005, EC 2.7.7.1, 2.7.7.18). Catalysed by nicotinamide mononucleotide adenylyltransferase: nmnat1 (130529488), nmnat2 (130538340), nmnat3 (130539063).
Step 5: Deamino-NAD+ => NAD+. ATP + Deamino-NAD+ + L-Glutamine + H2O <=> AMP + Diphosphate + NAD+ + L-Glutamate (R00257, EC 6.3.5.1). Catalysed by NAD+ synthase (glutamine-hydrolysing): nadsyn1 (130518115).

Further reactions
Nicotinate D-ribonucleotide => Nicotinate D-ribonucleoside. Nicotinate D-ribonucleotide + H2O <=> Nicotinate D-ribonucleoside + Orthophosphate (R03346, EC 3.1.3.5). Catalysed by 5'-nucleotidase: 130515802, nt5c2l1 (130516902), nt5c1aa (130518240), 130522143, nt5c2b (130527145), 130533806, 130535749, 130539742; 5'-nucleotidase: 130513272, 130516190.
Nicotinate D-ribonucleoside <=> Nicotinate. Nicotinate D-ribonucleoside + Orthophosphate <=> Nicotinate + alpha-D-Ribose 1-phosphate + H+ (R02295, EC 2.4.2.1). Catalysed by purine-nucleoside phosphorylase: pnp5a (130523214), pnp4a (130524662), pnp5b (130539374).
Nicotinate D-ribonucleoside => Nicotinate D-ribonucleotide. Nicotinate D-ribonucleotide + ADP <=> Nicotinate D-ribonucleoside + ATP (R03347, EC 2.7.1.173). Catalysed by nicotinamide/nicotinate riboside kinase: mibp2 (130521657), nmrk1 (130525554), mibp (130528578), 130538865.
Deamino-NAD+ => Nicotinate D-ribonucleotide. Deamino-NAD+ + H2O <=> AMP + Nicotinate D-ribonucleotide (R03004, EC 3.6.1.22, 3.6.1.9). Catalysed by ectonucleotide pyrophosphatase/phosphodiesterase family member 1/3: enpp1 (130515819), 130517953; NAD+ diphosphatase: nudt13 (130525272), 130525703, 130525704.
NAD+ => Nicotinamide. NAD+ + H2O <=> Nicotinamide + ADP-ribose (R00102, EC 3.2.2.6). Catalysed by ADP-ribosyl cyclase 1: 130514094, 130514096, 130514097, 130514099, 130514100, 130520404, 130520406, 130520895, 130521000, 130521379; NAD(+) hydrolase SARM1: sarm1 (130534854).
1-Methylnicotinamide => N1-Methyl-4-pyridone-5-carboxamide. 1-Methylnicotinamide + Oxygen + H2O <=> N1-Methyl-4-pyridone-5-carboxamide + Hydrogen peroxide + H+ (R04085, EC 1.2.3.1). Catalysed by aldehyde oxidase: aox6 (130522469).
1-Methylnicotinamide => N1-Methyl-2-pyridone-5-carboxamide. 1-Methylnicotinamide + Oxygen + H2O <=> N1-Methyl-2-pyridone-5-carboxamide + Hydrogen peroxide + H+ (R08408, EC 1.2.3.1). Catalysed by aldehyde oxidase: aox6.
NAD+ => Nicotinamide D-ribonucleotide. NAD+ + H2O <=> AMP + Nicotinamide D-ribonucleotide (R00103, EC 3.6.1.22, 3.6.1.9). Catalysed by ectonucleotide pyrophosphatase/phosphodiesterase family member 1/3: enpp1, 130517953; NAD+ diphosphatase: nudt13, 130525703, 130525704.
Nicotinamide D-ribonucleotide <=> NAD+. ATP + Nicotinamide D-ribonucleotide <=> Diphosphate + NAD+ (R00137, EC 2.7.7.1, 2.7.7.18). Catalysed by nicotinamide mononucleotide adenylyltransferase: nmnat1, nmnat2, nmnat3.
NAD+ => NADP+. ATP + NAD+ <=> ADP + NADP+ (R00104, EC 2.7.1.23). Catalysed by NAD+ kinase: nadk2 (130517536), nadka (130530187), nadkb (130539585).
NADP+ => Nicotinamide. NADP+ + Nicotinate <=> Nicotinamide + Nicotinic acid adenine dinucleotide phosphate (R00119, EC 2.4.99.20). Catalysed by ADP-ribosyl cyclase 1: 130514094, 130514096, 130514097, 130514099, 130514100, 130520404, 130520406, 130520895, 130521000, 130521379.
NAD+ => Nicotinamide. NAD+ + Histone N6-acetyl-L-lysine + H2O <=> Nicotinamide + Histone-L-lysine + O-Acetyl-ADP-ribose + H+ (R10633, EC 2.3.1.286). Catalysed by NAD-dependent protein deacetylase sirtuin 1: sirt1 (130533909); NAD-dependent protein deacetylase sirtuin 2: sirt2 (130534798); NAD-dependent protein deacetylase sirtuin 3: sirt3 (130518814), si:dkey-103i16.6 (130536027); NAD-dependent protein deacetylase/lipoamidase sirtuin 4: sirt4 (130524161); NAD-dependent protein deacetylase sirtuin 5: 130528973, 130538641; NAD-dependent protein deacetylase sirtuin 6: sirt6 (130539039); NAD-dependent protein deacetylase sirtuin 7: sirt7 (130527690).
NAD+ => Nicotinamide. NAD+ + Protein N6-acetyl-L-lysine + H2O <=> Nicotinamide + Protein lysine + O-Acetyl-ADP-ribose + H+ (R10634, EC 2.3.1.286). Catalysed by NAD-dependent protein deacetylase sirtuin 1: sirt1; NAD-dependent protein deacetylase sirtuin 2: sirt2; NAD-dependent protein deacetylase sirtuin 3: sirt3, si:dkey-103i16.6; NAD-dependent protein deacetylase/lipoamidase sirtuin 4: sirt4; NAD-dependent protein deacetylase sirtuin 5: 130528973, 130538641; NAD-dependent protein deacetylase sirtuin 6: sirt6; NAD-dependent protein deacetylase sirtuin 7: sirt7.
NAD+ <=> NADP+. NADPH + NAD+ + H+ <=> NADP+ + NADH + H+ (R13176, EC 7.1.1.1). Catalysed by proton-translocating NAD(P)+ transhydrogenase: 130514385, nnt (130516891).
Nicotinamide D-ribonucleotide <=> Nicotinamide. Nicotinamide D-ribonucleotide + Diphosphate <=> Nicotinamide + 5-Phospho-alpha-D-ribose 1-diphosphate (R01271, EC 2.4.2.12). Catalysed by nicotinamide phosphoribosyltransferase: nampt1 (130519245).
Nicotinamide D-ribonucleotide => Nicotinamide-beta-riboside. Nicotinamide D-ribonucleotide + H2O <=> Nicotinamide-beta-riboside + Orthophosphate (R02323, EC 3.1.3.5). Catalysed by 5'-nucleotidase: 130515802, nt5c2l1, nt5c1aa, 130522143, nt5c2b, 130533806, 130535749, 130539742; 5'-nucleotidase: 130513272, 130516190.
Nicotinamide-beta-riboside <=> Nicotinamide. Nicotinamide-beta-riboside + Orthophosphate <=> Nicotinamide + alpha-D-Ribose 1-phosphate (R02294, EC 2.4.2.1). Catalysed by purine-nucleoside phosphorylase: pnp5a, pnp4a, pnp5b.
Nicotinamide-beta-riboside => Nicotinamide D-ribonucleotide. ATP + Nicotinamide-beta-riboside <=> ADP + Nicotinamide D-ribonucleotide (R02324, EC 2.7.1.22). Catalysed by nicotinamide/nicotinate riboside kinase: mibp2, nmrk1, mibp, 130538865.

Modules complete in this genome
NAD biosynthesis, tryptophan => quinolinate => NAD (M00912)
